4-aminobutanoate degradation in Stegodyphus mimosarum

Class: Amino-acid degradation. Proteins placed by automatic annotation (unreviewed entries).

Member: succinate-semialdehyde dehydrogenase (NAD(+)) (EC 1.2.1.24); succinate-semialdehyde dehydrogenase [NAD(P)(+)] (EC 1.2.1.16). Genes: X975_06924 (A0A087URE6)
  succinate semialdehyde + NAD(+) + H2O = succinate + NADH + 2 H(+) [RHEA:13217]
